Organism: Trametes coccinea BRFM310. Proteins placed by automatic annotation (unreviewed entries).

Sub-pathway: UMP from uridine
Step 1 of 1: uridine/cytidine kinase (EC 2.7.1.48). Genes: PYCCODRAFT_1431467 (A0A1Y2J206)
  cytidine + ATP = CMP + ADP + H(+) [RHEA:24674]
  uridine + ATP = UMP + ADP + H(+) [RHEA:16825]

Pathway: UMP biosynthesis via salvage pathway (pyrimidine metabolism) in Trametes coccinea BRFM310.
